Glycine, serine, alanine, and threonine metabolism in Actinopolyspora mortivallis DSM 44261 HS 1
Subsystem of EMBL GEMs Actinopolyspora mortivallis DSM 44261 HS 1, a genome-scale metabolic model of Actinopolyspora mortivallis DSM 44261 HS 1. It holds 4 reactions and 3 genes.
The model file names no subsystems; reactions are grouped by the subsystem or pathway that their identifiers have in BiGG, VMH, KEGG or MetaCyc, so a group may be only a fragment of its pathway.

1. Glycine C acetyltransferase  irreversible (GLYATi), EC 2.3.1.37
   L-2-Amino-3-oxobutanoate + CoA => Acetyl-CoA + Glycine  (cytosol)
   Genes: WP_019855316.1

2. HSDx, EC 1.1.1.3
   L-Homoserine + NAD+ <=> L-Aspartate 4-semialdehyde + H+ + NADH  (cytosol)
   Genes: WP_019855238.1

3. L-allo-Threonine Aldolase (THRA2i), EC 4.1.2.5
   L-Allo-threonine => Acetaldehyde + Glycine  (cytosol)
   Genes: WP_019856262.1

4. Threonine aldolase (THRAi), EC 4.1.2.5
   L-Threonine => Acetaldehyde + Glycine  (cytosol)
   Genes: WP_019856262.1